# Biosynthesis of various plant secondary metabolites - Neisseria mucosa FDAARGOS_260
KEGG pathway nsi00999
Organism: Neisseria mucosa FDAARGOS_260 (Prokaryotes > Bacteria > Betaproteobacteria > Neisseria)
Genes are placed on KEGG's reference pathway by orthology. The organism may not use every step.
Class: Metabolism > Biosynthesis of other secondary metabolites

Reactions:
- L-Methionine => S-Adenosyl-L-methionine. Orthophosphate + Diphosphate + S-Adenosyl-L-methionine <=> ATP + L-Methionine + H2O (R00177, EC 2.5.1.6). Catalysed by S-adenosylmethionine synthetase: A6J88_00265.
- 3-Dehydroshikimate => 3,5-Dehydroshikimate. 3-Dehydroshikimate + NADP+ <=> 3,5-Dehydroshikimate + NADPH + H+ (R12885, EC 1.1.1.25). Catalysed by shikimate dehydrogenase: A6J88_13765.
